Organism: Lentzea albida. Proteins placed by automatic annotation (unreviewed entries).

Other members. Genes: SAMN04488000_103500 (A0A1H9HE41), SAMN04488000_11935 (A0A1H9VRB7), SAMN04488000_12723 (A0A1H9X3J8)

Pathway: vancomycin biosynthesis (antibiotic biosynthesis) in Lentzea albida.
